Valine, leucine and isoleucine biosynthesis in Candidatus Gastranaerophilales bacterium HUM 2 / Candidatus Melainabacteria bacterium MEL.A1 (metagenomic species pangenome msp_0819)
Subsystem of Gut microbiome atlas model msp_0819, a genome-scale metabolic model of Candidatus Gastranaerophilales bacterium HUM 2 / Candidatus Melainabacteria bacterium MEL.A1 (metagenomic species pangenome msp_0819). It holds 10 reactions.
The model file names no subsystems; reactions are grouped by the subsystem or pathway that their identifiers have in BiGG, VMH, KEGG or MetaCyc, so a group may be only a fragment of its pathway.

- H2O + Acetyl-CoA + 3-Methyl-2-oxobutanoate → CoA + H+ + 2-Isopropylmalate in the cytosol. 3-Carboxy-3-hydroxy-4-methylpentanoate 3-methyl-2-oxobutanoate-lyase (EC 2.3.3.13, 4.1.3.12), no gene assigned.
- 2-Isopropylmalate ⇌ H2O + 2-Isopropylmaleate in the cytosol. 2-Isopropylmalate hydro-lyase (EC 4.2.1.33), no gene assigned.
- 3-Isopropylmalate ⇌ H2O + 2-Isopropylmaleate in the cytosol. 3-Isopropylmalate hydro-lyase (EC 4.2.1.33), no gene assigned.
- D-Citramalate ⇌ H2O + Citraconate in the cytosol. (R)-2-Methylmalate hydro-lyase (EC 4.2.1.35), no gene assigned.
- H2O + Citraconate ⇌ D-erythro-3-Methylmalate in the cytosol. rxn02751, no gene assigned.
- NADPH + H+ + 2-Oxo-3-hydroxyisovalerate → NADP + 2,3-Dihydroxy-isovalerate in the cytosol. (R)-2,3-Dihydroxy-3-methylbutanoate:NADP+ oxidoreductase (EC 1.1.1.86), no gene assigned.
- Pyruvate + H+ + 2-Oxobutyrate → CO2 + 2-Aceto-2-hydroxybutanoate in the cytosol. 2-aceto-2-hydroxybutanoate synthase (EC 4.1.3.18), no gene assigned.
- 2-Aceto-2-hydroxybutanoate ⇌ (R)-3-Hydroxy-3-methyl-2-oxopentanoate in the cytosol. (S)-2-Aceto-2-hydroxybutanoate:NADP+ oxidoreductase (isomerizing) (EC 1.1.1.86, 5.4.99.3), no gene assigned.
- NADPH + H+ + (R)-3-Hydroxy-3-methyl-2-oxopentanoate → NADP + 2,3-Dihydroxy-3-methylvalerate in the cytosol. (R)-2,3-Dihydroxy-3-methylpentanoate:NADP+ oxidoreductase (EC 1.1.1.86), no gene assigned.
- 2,3-Dihydroxy-3-methylvalerate → H2O + 3MOP in the cytosol. (R)-2,3-Dihydroxy-3-methylpentanoate hydro-lyase (EC 4.2.1.9), no gene assigned.